# Myt1l
Organism: Rattus norvegicus (translated from human by orthology)
Evidence: text mining, prediction, high-throughput screens or automatic expansion of pathway diagrams; not curated as such by hand
Identifier: A0A5H1ZRT6

Text-mined or predicted regulation:
- Egr1 regulates transcription of Myt1l [PAZAR, DoRothEA confidence D; PMID 20690147]
- Transcription factors without a cited paper, each regulates transcription of Myt1l: A0A8I5ZMQ8 [PAZAR, ReMap, DoRothEA confidence B]; A0A8I6AMA1, A6HB98, A6HC66, A6ILF7, A6K0R2, Arnt, Ascl1, B0BMU5, Mafb, Maff, Nme2, Prox1, Twist1 [ReMap, DoRothEA confidence D]; A6IHU9, Esr1, Ets1, Fos, Foxa1, Gata3, Hnf4a, Runx1, Spi1, Tal1, Tfap2c [PAZAR, DoRothEA confidence D]; Pdx1, Pou4f2 [JASPAR, ReMap, DoRothEA confidence C]